RNA biosynthesis > RNA polymerase I-dependent transcription > TFIf basal transcription factor heterodimer
Solanum tuberosum, MapMan bin assignment (PLAZA 5.0)

Identifier: 15.2.5
Parent bin: RNA biosynthesis > RNA polymerase I-dependent transcription
Child terms with annotated genes: RNA biosynthesis > RNA polymerase I-dependent transcription > TFIf basal transcription factor heterodimer > small subunit (2); RNA biosynthesis > RNA polymerase I-dependent transcription > TFIf basal transcription factor heterodimer > large subunit (2)

RNA biosynthesis > RNA polymerase I-dependent transcription > TFIf basal transcription factor heterodimer > small subunit (2):
- LOC102581829 (mediator-associated protein 2-like)
- LOC102602442 (mediator-associated protein 2-like)

RNA biosynthesis > RNA polymerase I-dependent transcription > TFIf basal transcription factor heterodimer > large subunit (2):
LOC102603859 PGSC0003DMG400002436
